L-methionine biosynthesis via salvage pathway in Aromatoleum aromaticum EbN1

Class: Amino-acid biosynthesis. Proteins placed by automatic annotation (unreviewed entries).

Sub-pathway: L-methionine from S-methyl-5-thio-alpha-D-ribose 1-phosphate
Step 1 of 6: S-methyl-5-thioribose-1-phosphate isomerase (EC 5.3.1.23). Genes: mtnA (ebA3889, Q5P2Y3)
  5-(methylsulfanyl)-alpha-D-ribose 1-phosphate = 5-(methylsulfanyl)-D-ribulose 1-phosphate [RHEA:19989]
  5-deoxy-alpha-D-ribose 1-phosphate = 5-deoxy-D-ribulose 1-phosphate [RHEA:61296]
